Pathway: Styrene degradation - Pseudidiomarina andamanensis
KEGG pathway panm00643
Organism: Pseudidiomarina andamanensis (Prokaryotes > Bacteria > other Gammaproteobacteria > Pseudidiomarina)
Derived from the reference map by orthology, which does not show that the pathway is active here.
Only part of this genome's gene assignments is listed here.
Class: Metabolism > Xenobiotics biodegradation and metabolism

Reactions
- Homogentisate => 4-Maleylacetoacetate. Homogentisate + Oxygen <=> 4-Maleylacetoacetate (R02519, EC 1.13.11.5). Catalysed by homogentisate 1,2-dioxygenase: D3795_02640.
- 4-Maleylacetoacetate <=> 4-Fumarylacetoacetate (R03181, EC 5.2.1.2). Catalysed by maleylacetoacetate isomerase: maiA (D3795_02650).
